EMBL GEMs Chromobacterium haemolyticum DSM 19808: Valine, leucine and isoleucine degradation
Organism: Chromobacterium haemolyticum DSM 19808
4 reactions and 4 genes.
The model file names no subsystems; reactions are grouped by the subsystem or pathway that their identifiers have in BiGG, VMH, KEGG or MetaCyc, so a group may be only a fragment of its pathway.

1. 3-hydroxyacyl-CoA dehydratase (3-hydroxyisobutyryl-CoA) (mitochondria), EC 4.2.1.17
   H2O + 2-Methylprop-2-enoyl-CoA -> (S)-3-Hydroxyisobutyryl-CoA  (cytosol)

2. 2 Methylprop 2 enoyl CoA  2 Methylbut 2 enoyl CoA, EC 4.2.1.17
   H2O + Trans-2-Methylbut-2-enoyl-CoA <-> (S)-3-Hydroxy-2-methylbutyryl-CoA  (cytosol)
   Genes: WP_043641767.1

3. 3 hydroxyacyl CoA dehydrogenase  2 Methylacetoacetyl CoA, EC 1.1.1.35
   NAD+ + (S)-3-Hydroxy-2-methylbutyryl-CoA <-> H+ + NADH + 2-Methyl-3-acetoacetyl-CoA  (cytosol)
   Genes: WP_043631574.1

4. 2-Methylacetyl-CoA thiolase, EC 2.3.1.9
   CoA + 2-Methyl-3-acetoacetyl-CoA -> Acetyl-CoA + Propanoyl-CoA  (cytosol)
   Genes: GYH29_RS12195 [WP_019102934_1] or WP_043641554.1

Genes: WP_043641767.1, WP_043631574.1, GYH29_RS12195, WP_043641554.1